Polypeptide chain elongation in Velazquezella soli

Class: Protein biosynthesis. Proteins placed by automatic annotation (unreviewed entries).

Other members. Genes: efp (F4695_003862, A0A7X0JMT8)
